A KEGG organism pathway
Organism: Temnothorax longispinosus (Eukaryotes > Animals > Insects > Hymenoptera)
Derived from the reference map by orthology, which does not show that the pathway is active here.
Only part of this genome's gene assignments is listed here.

Interactions and regulation (reference wiring, genes placed by orthology)
* Key: -> activation, -| inhibition, => induced expression, =| repressed expression, --- binding, -+- dissociation, ..> indirect effect, -/- lost interaction, ... state change.
* 139813542 [CTNNB1] is linked to Alpha-cat (relation type not given)
* Src64b -> Fak
* Mys/139807987 [ITGB1] -> Ilk
* Ilk phosphorylates Pax
* Pax -> 139816693 [ACTB_G1]/139820128 [ACTB_G1]/139820129 [ACTB_G1]
* Pi3k21b/Pi3k92e -> 139821666 [CDC42]
* 139821666 [CDC42] -> 139823679 [WASL]
* 139823679 [WASL] -> Arp2 group (Arp2, Arp3, Arpc5, Arpc4, Arpc3a, Arpc1, Arpc2, 139821093 [ACTR2])
* Arp2 group -> 139816693 [ACTB_G1]/139820128 [ACTB_G1]/139820129 [ACTB_G1]
* Crk -> Mbc
* Mbc -> Mtl/Rac1/139815542 [RAC1]
* Ced-12 -> Mbc
* Rho1 -> 139816693 [ACTB_G1]/139820128 [ACTB_G1]/139820129 [ACTB_G1]
* Vinc -> 139816693 [ACTB_G1]/139820128 [ACTB_G1]/139820129 [ACTB_G1]

Genes
* Pi3k92e (139812458): phosphatidylinositol-4,5-bisphosphate 3-kinase catalytic subunit alpha/beta/delta [K00922; EC 2.7.1.153]
* Shi (139809806): dynamin 1/3 [K01528; EC 3.6.5.5]
* 139813542: catenin beta 1 [K02105]
* Pi3k21b (139816758): phosphoinositide-3-kinase regulatory subunit alpha/beta/delta [K02649]
* Mtl (139810618): Ras-related C3 botulinum toxin substrate 1 [K04392]
* 139815542: Ras-related C3 botulinum toxin substrate 1 [K04392]
* Rac1 (139820472): Ras-related C3 botulinum toxin substrate 1 [K04392]
* 139821666: cdc42 homolog [K04393]
* Crk (139810282): C-crk adapter molecule crk [K04438]
* Rho1 (139808188): Ras homolog gene family, member A [K04513]
* Chc (139818911): clathrin heavy chain [K04646]
* Cbl (139808202): E3 ubiquitin-protein ligase CBL [K04707; EC 2.3.2.27]
* Alpha-cat (139808915): catenin alpha [K05691]
* 139816693: actin related protein 1 [K05692]
* 139820128: actin, muscle [K05692]
* 139820129: actin-5, muscle-specific [K05692]
* Vinc (139812588): vinculin [K05700]
* Src64b (139810976): tyrosine-protein kinase Src [K05704; EC 2.7.10.2]
* 139807987: integrin beta 1 [K05719]
* Mys (139821673): integrin beta 1 [K05719]
* Fak (139820645): focal adhesion kinase 1 [K05725; EC 2.7.10.2]
* Arpc5 (139823786): actin related protein 2/3 complex, subunit 5 [K05754]
* Arpc4 (139822793): actin related protein 2/3 complex, subunit 4 [K05755]
* Arpc3a (139820348): actin related protein 2/3 complex, subunit 3 [K05756]
* Arpc1 (139812627): actin related protein 2/3 complex, subunit 1A/1B [K05757]
* Arpc2 (139821853): actin related protein 2/3 complex, subunit 2 [K05758]
* Pax (139822467): paxillin [K05760]
* Ilk (139820778): integrin-linked kinase [K06272; EC 2.7.11.1]
* Shc (139809665): SHC-transforming protein 1 [K06279]
* Ced-12 (139819934): engulfment and cell motility protein 1 [K12366]
* 139822326: caveolin 3 [K12959]
* Mbc (139813100): dedicator of cytokinesis protein 1 [K13708]
* Polz2 (139814180): mitotic spindle assembly checkpoint protein MAD2B [K13728]
* Septin2 (139814593): septin 6/8/11 [K16939]
* Septin1 (139815135): septin 2 [K16942]
* Arp2 (139808671): actin-related protein 2 [K17260]
* 139821093: actin-related protein 2 [K17260]
* Arp3 (139813769): actin-related protein 3 [K18584]
* 139823679: neural Wiskott-Aldrich syndrome protein [K23612]

This pathway is Bacterial invasion of epithelial cells - Temnothorax longispinosus.
KEGG pathway tln05100
Class: Human Diseases > Infectious disease: bacterial
